N(7)-methylguanine-tRNA biosynthesis in Chlorella variabilis

Class: tRNA modification. Proteins placed by automatic annotation (unreviewed entries).

Member: tRNA (guanine(46)-N(7))-methyltransferase (EC 2.1.1.33). Genes: CHLNCDRAFT_133785 (E1ZF82)
  guanosine(46) in tRNA + S-adenosyl-L-methionine = N(7)-methylguanosine(46) in tRNA + S-adenosyl-L-homocysteine [RHEA:42708]
